# Protein homeostasis > ubiquitin-proteasome system > ubiquitin-fold protein conjugation > SUMO conjugation (sumoylation) > SUMO E3 ligase activities > E3 ligase (SIZ1)

Organism: Chenopodium quinoa
Source: MapMan bin assignment (PLAZA 5.0)

Genes assigned to this bin (4):
- LOC110683736 (E3 SUMO-protein ligase SIZ1-like)
- LOC110700948 (E3 SUMO-protein ligase SIZ1-like)
- LOC110710462 (E3 SUMO-protein ligase SIZ1-like)
- LOC110711855 (E3 SUMO-protein ligase SIZ1-like)

Identifier: 19.2.2.2.4.1
Parent bin: Protein homeostasis > ubiquitin-proteasome system > ubiquitin-fold protein conjugation > SUMO conjugation (sumoylation) > SUMO E3 ligase activities
